# Porphyrin metabolism - Archaeon GW2011_AR10
KEGG pathway agw00860
Organism: Archaeon GW2011_AR10 (Prokaryotes > Archaea > unclassified Archaea)
The steps and any description are KEGG's general ones. This genome's genes are matched to them by orthology.
Class: Metabolism > Metabolism of cofactors and vitamins

Porphyrins are a group of chemical compounds with the backbone ring structure consisting of four linked pyrrole units. Metal complexes of porphyrins, as well as those of corrinoids with the one-carbon shorter ring structure, play important biological roles. They include iron-containing heme, magnesium-containing chlorophyll, nickel-containing coenzyme F430 and cobalt-containing cobamide (such as vitamin B12 coenzyme) as shown in this map.

Reactions:
- L-Glutamate => L-Glutamyl-tRNA(Glu). tRNA(Glu) + L-Glutamate + ATP <=> L-Glutamyl-tRNA(Glu) + Diphosphate + AMP (R05578, EC 6.1.1.17). Catalysed by glutamyl-tRNA synthetase: gltX (QT03_C0001G0893).
- Cob(II)yrinate a,c diamide => Adenosyl cobyrinate a,c diamide. 2 ATP + 2 Cob(II)yrinate a,c diamide + [Reduced NADPH---hemoprotein reductase] <=> 2 Triphosphate + 2 Adenosyl cobyrinate a,c diamide + [Oxidized NADPH---hemoprotein reductase] (R12184, EC 2.5.1.17). Catalysed by cob(I)alamin adenosyltransferase: QT03_C0001G0109.
- Cob(I)yrinate a,c diamide => Adenosyl cobyrinate a,c diamide. Cob(I)yrinate a,c diamide + ATP <=> Adenosyl cobyrinate a,c diamide + Triphosphate (R05220, EC 2.5.1.17). Catalysed by cob(I)alamin adenosyltransferase: QT03_C0001G0109.
- Cob(I)alamin => Cobamide coenzyme. ATP + Cob(I)alamin <=> Triphosphate + Cobamide coenzyme (R01492, EC 2.5.1.17). Catalysed by cob(I)alamin adenosyltransferase: QT03_C0001G0109.
- Cobinamide => Adenosyl cobinamide. ATP + Cobinamide <=> Triphosphate + Adenosyl cobinamide (R07268, EC 2.5.1.17). Catalysed by cob(I)alamin adenosyltransferase: QT03_C0001G0109.
